Phototransduction - fly - Anguilla rostrata (American eel)
KEGG pathway arot04745
Organism: Anguilla rostrata (American eel) (Eukaryotes > Animals > Fishes > other Teleostei)
Derived from the reference map by orthology, which does not show that the pathway is active here.
Class: Organismal Systems > Sensory system

Phototransduction is the process that converts the signal of light (photons) into a change of membrane potential in photoreceptor cells. Drosophila visual signaling is initiated with the activation of rhodopsin by light. Rhodopsin is composed of a protein, opsin, covalently linked to a chromophore, 3-hydroxy-11-cis-retinal. Upon absorption of a light photon the chromophore is isomerized from the 11-cis to the all-trans configuration which induces a structural change that activates the opsin. This photoconversion activates heterotrimeric Gq protein via GTP-GDP exchange, releasing the G(alpha)q subunit. G(alpha)q activates PLC, generating InsP3 and DAG from PIP2. DAG may further release polyunsaturated fatty acids (PUFAs) via action of DAG lipase. This reaction leads to the opening of cation-selective channels (trp and trpl genes) and causes the depolarization of the photoreceptor cells. The transduction proteins rhodopsin, G(alpha)q, PLC, PKC, TRP, and TRPL are coordinated by a polymer of INAD scaffold proteins.

Interactions and regulation (reference wiring, genes placed by orthology):
* calm3a group (calm3a, calml4b, calm2a, calm1a, calm3b, calm1b, 135237123 [CALM], 135247534 [CALM]) binds myo3b/myo3a.
* myo3b/myo3a binds actb1/135244170 [ACTB_G1].
* plcb2 group (plcb2, plcb3, plcb1, plcb4a, 135257721 [PLCB], 135257722 [PLCB]) activates Diacylglycerol and D-myo-Inositol 1,4,5-trisphosphate.
* Diacylglycerol activates 135249032 [PRKCA].
* 135249032 [PRKCA] activates trpc4a/135236243 [TRPC4] by phosphorylation.
* D-myo-Inositol 1,4,5-trisphosphate activates itpr1b/135234279 [ITPR1].
* Arachidonate activates trpc4a/135236243 [TRPC4].
* Calcium cation activates 135249032 [PRKCA].
* Calcium cation binds calm3a group.
* Calcium cation acts indirectly on trpc4a/135236243 [TRPC4].

Genes:
* grk3 (135239817): beta-adrenergic-receptor kinase [K00910; EC 2.7.11.15]
* calm3a (135235632): calmodulin [K02183]
* 135237123: calmodulin [K02183]
* calml4b (135242072): calmodulin [K02183]
* calm2a (135244658): calmodulin [K02183]
* 135247534: calmodulin [K02183]
* calm1a (135248481): calmodulin [K02183]
* calm3b (135251548): calmodulin [K02183]
* calm1b (135257021): calmodulin [K02183]
* 135249032: classical protein kinase C alpha type [K02677; EC 2.7.11.13]
* 135263599: calcium/calmodulin-dependent protein kinase type II subunit alpha-like [K04515; EC 2.7.11.17]
* 135234279: inositol 1,4,5-triphosphate receptor type 1 [K04958]
* itpr1b (135238436): inositol 1,4,5-triphosphate receptor type 1 [K04958]
* 135236243: transient receptor potential cation channel subfamily C member 4 [K04967]
* trpc4a (135264058): transient receptor potential cation channel subfamily C member 4 [K04967]
* 135244170: actin beta/gamma 1 [K05692]
* actb1 (135248212): actin beta/gamma 1 [K05692]
* plcb2 (135250048): phosphatidylinositol phospholipase C, beta [K05858; EC 3.1.4.11]
* plcb3 (135251554): phosphatidylinositol phospholipase C, beta [K05858; EC 3.1.4.11]
* plcb1 (135252650): phosphatidylinositol phospholipase C, beta [K05858; EC 3.1.4.11]
* plcb4a (135252662): phosphatidylinositol phospholipase C, beta [K05858; EC 3.1.4.11]
* 135257721: phosphatidylinositol phospholipase C, beta [K05858; EC 3.1.4.11]
* 135257722: phosphatidylinositol phospholipase C, beta [K05858; EC 3.1.4.11]
* myo3b (135250644): myosin III [K08834; EC 2.7.11.1]
* myo3a (135253344): myosin III [K08834; EC 2.7.11.1]
* 135241784: sn1-specific diacylglycerol lipase [K13806; EC 3.1.1.116]
* daglb (135248394): sn1-specific diacylglycerol lipase [K13806; EC 3.1.1.116]
* dagla (135255117): sn1-specific diacylglycerol lipase [K13806; EC 3.1.1.116]
* ppef2a (135233671): serine/threonine-protein phosphatase with EF-hands [K13807; EC 3.1.3.16]
* 135240129: serine/threonine-protein phosphatase with EF-hands [K13807; EC 3.1.3.16]
* ppef1 (135240378): serine/threonine-protein phosphatase with EF-hands [K13807; EC 3.1.3.16]
